L-homocysteine biosynthesis in Aureimonas pseudogalii

Class: Amino-acid biosynthesis. Proteins placed by automatic annotation (unreviewed entries).

Sub-pathway: L-homocysteine from S-adenosyl-L-homocysteine
Step 1 of 1: adenosylhomocysteinase (EC 3.13.2.1). Genes: ahcY (GGR04_001592, A0A7W6H378)
  S-adenosyl-L-homocysteine + H2O = L-homocysteine + adenosine [RHEA:21708]
